A KEGG organism pathway
Organism: Winogradskyella sp. PG-2 (Prokaryotes > Bacteria > Bacteroidota > Winogradskyella)
The steps and any description are KEGG's general ones. This genome's genes are matched to them by orthology.

Reaction sequence 1 (genes listed for only part of it)
Step 1: GTP => Formamidopyrimidine nucleoside triphosphate. GTP + H2O <=> Formamidopyrimidine nucleoside triphosphate (R00428, EC 3.5.4.16). Catalysed by GTP cyclohydrolase IA: WPG_0437, WPG_2690.
Step 2: Formamidopyrimidine nucleoside triphosphate => 2,5-Diaminopyrimidine nucleoside triphosphate. Formamidopyrimidine nucleoside triphosphate + H2O <=> 2,5-Diaminopyrimidine nucleoside triphosphate + Formate (R05046, EC 3.5.4.16). Catalysed by GTP cyclohydrolase IA: WPG_0437, WPG_2690.
Step 3: 2,5-Diaminopyrimidine nucleoside triphosphate <=> 2,5-Diamino-6-(5'-triphosphoryl-3',4'-trihydroxy-2'-oxopentyl)-amino-4-oxopyrimidine (R05048, EC 3.5.4.16). Catalysed by GTP cyclohydrolase IA: WPG_0437, WPG_2690.
Step 4: 2,5-Diamino-6-(5'-triphosphoryl-3',4'-trihydroxy-2'-oxopentyl)-amino-4-oxopyrimidine => 7,8-Dihydroneopterin 3'-triphosphate. 7,8-Dihydroneopterin 3'-triphosphate + H2O <=> 2,5-Diamino-6-(5'-triphosphoryl-3',4'-trihydroxy-2'-oxopentyl)-amino-4-oxopyrimidine (R04639, EC 3.5.4.16). Catalysed by GTP cyclohydrolase IA: WPG_0437, WPG_2690.
Step 5: 7,8-Dihydroneopterin 3'-triphosphate => Dihydroneopterin phosphate. Reaction R04638. No gene is listed for this step.
Step 6: Dihydroneopterin phosphate => 7,8-Dihydroneopterin. Reaction R04621. No gene is listed for this step.
Step 7: 7,8-Dihydroneopterin => 6-(Hydroxymethyl)-7,8-dihydropterin. 7,8-Dihydroneopterin <=> Glycolaldehyde + 6-(Hydroxymethyl)-7,8-dihydropterin (R03504, EC 4.1.2.25). Catalysed by 7,8-dihydroneopterin aldolase/epimerase/oxygenase: WPG_1317.
Step 8: 6-(Hydroxymethyl)-7,8-dihydropterin => 6-Hydroxymethyl-7,8-dihydropterin diphosphate. Reaction R03503. No gene is listed for this step.
Step 9: From the product of step 7: 6-(Hydroxymethyl)-7,8-dihydropterin => Dihydropteroate. 6-(Hydroxymethyl)-7,8-dihydropterin + 4-Aminobenzoate <=> Dihydropteroate + H2O (R03066, EC 2.5.1.15). Catalysed by dihydropteroate synthase: WPG_0421.
Step 10: From the product of step 8: 6-Hydroxymethyl-7,8-dihydropterin diphosphate => Dihydropteroate. 6-Hydroxymethyl-7,8-dihydropterin diphosphate + 4-Aminobenzoate <=> Diphosphate + Dihydropteroate (R03067, EC 2.5.1.15). Catalysed by dihydropteroate synthase: WPG_0421.
Step 11: Dihydropteroate => Dihydrofolate. ATP + Dihydropteroate + L-Glutamate <=> ADP + Orthophosphate + Dihydrofolate (R02237, EC 6.3.2.12, 6.3.2.17). Catalysed by dihydrofolate synthase / folylpolyglutamate synthase: WPG_0622.
Step 12: Dihydrofolate <=> Tetrahydrofolate. Tetrahydrofolate + NAD+ <=> Dihydrofolate + NADH + H+ (R00936, EC 1.5.1.3). Catalysed by dihydrofolate reductase: WPG_0772. Alternatively: Tetrahydrofolate + NADP+ <=> Dihydrofolate + NADPH + H+ (R00939, EC 1.5.1.3). Catalysed by dihydrofolate reductase: WPG_0772.

Reaction sequence 2 (genes listed for only part of it)
Step 1: GTP => Formamidopyrimidine nucleoside triphosphate. Reaction R00428 (WPG_0437, WPG_2690), as in step 1 of reaction sequence 1.
Step 2: Formamidopyrimidine nucleoside triphosphate => 2,5-Diaminopyrimidine nucleoside triphosphate. Reaction R05046 (WPG_0437, WPG_2690), as in step 2 of reaction sequence 1.
Step 3: 2,5-Diaminopyrimidine nucleoside triphosphate => 2,5-Diamino-6-(5'-triphosphoryl-3',4'-trihydroxy-2'-oxopentyl)-amino-4-oxopyrimidine. Reaction R05048 (WPG_0437, WPG_2690), as in step 3 of reaction sequence 1.
Step 4: 2,5-Diamino-6-(5'-triphosphoryl-3',4'-trihydroxy-2'-oxopentyl)-amino-4-oxopyrimidine => 7,8-Dihydroneopterin 3'-triphosphate. Reaction R04639 (WPG_0437, WPG_2690), as in step 4 of reaction sequence 1.
Step 5: 7,8-Dihydroneopterin 3'-triphosphate => 6-Carboxy-5,6,7,8-tetrahydropterin. 7,8-Dihydroneopterin 3'-triphosphate + H2O <=> 6-Carboxy-5,6,7,8-tetrahydropterin + Acetaldehyde + Triphosphate (R09959, EC 4.1.2.50). Catalysed by 6-pyruvoyltetrahydropterin/6-carboxytetrahydropterin synthase: WPG_1225, WPG_2456.
Step 6: 6-Carboxy-5,6,7,8-tetrahydropterin => 7-Carboxy-7-carbaguanine. 6-Carboxy-5,6,7,8-tetrahydropterin <=> 7-Carboxy-7-carbaguanine + Ammonia (R10002, EC 4.3.99.3). Catalysed by 7-carboxy-7-deazaguanine synthase: WPG_0468.
Step 7: 7-Carboxy-7-carbaguanine => 7-Cyano-7-carbaguanine. Reaction R09978. No gene is listed for this step.
Step 8: 7-Cyano-7-carbaguanine => 7-Aminomethyl-7-carbaguanine. Reaction R07605. No gene is listed for this step.

Further reactions
GTP => 2,5-Diamino-6-(5-phospho-D-ribosylamino)pyrimidin-4(3H)-one. GTP + 4 H2O <=> Formate + 2,5-Diamino-6-(5-phospho-D-ribosylamino)pyrimidin-4(3H)-one + 2 Orthophosphate (R00425, EC 3.5.4.25). Catalysed by 3,4-dihydroxy 2-butanone 4-phosphate synthase / GTP cyclohydrolase II: WPG_2738.
7,8-Dihydroneopterin 3'-triphosphate => 6-Pyruvoyltetrahydropterin. 7,8-Dihydroneopterin 3'-triphosphate <=> 6-Pyruvoyltetrahydropterin + Triphosphate (R04286, EC 4.2.3.12). Catalysed by 6-pyruvoyltetrahydropterin/6-carboxytetrahydropterin synthase: WPG_1225, WPG_2456.
7,8-Dihydroneopterin => 7,8-Dihydroxanthopterin. 7,8-Dihydroneopterin + Oxygen <=> 7,8-Dihydroxanthopterin + Formate + Glycolaldehyde (R11037, EC 1.13.11.81). Catalysed by 7,8-dihydroneopterin aldolase/epimerase/oxygenase: WPG_1317.
7,8-Dihydroneopterin <=> 7,8-Dihydromonapterin (R11073, EC 5.1.99.8). Catalysed by 7,8-dihydroneopterin aldolase/epimerase/oxygenase: WPG_1317.
Dihydrofolate <=> Folate. Dihydrofolate + NAD+ <=> Folate + NADH + H+ (R02235, EC 1.5.1.3). Catalysed by dihydrofolate reductase: WPG_0772.
Folate => Tetrahydrofolate. Tetrahydrofolate + 2 NAD+ <=> Folate + 2 NADH + 2 H+ (R00937, EC 1.5.1.3). Catalysed by dihydrofolate reductase: WPG_0772.
Tetrahydrofolate <=> THF-L-glutamate. ATP + Tetrahydrofolate + L-Glutamate <=> ADP + Orthophosphate + THF-L-glutamate (R00942, EC 6.3.2.17). Catalysed by dihydrofolate synthase / folylpolyglutamate synthase: WPG_0622.
Folate => Tetrahydrofolate. Tetrahydrofolate + 2 NADP+ <=> Folate + 2 NADPH + 2 H+ (R00940, EC 1.5.1.3). Catalysed by dihydrofolate reductase: WPG_0772.
Dihydrofolate <=> Folate. Dihydrofolate + NADP+ <=> Folate + NADPH + H+ (R02236, EC 1.5.1.3). Catalysed by dihydrofolate reductase: WPG_0772.
4a-Hydroxytetrahydrobiopterin => Dihydrobiopterin. 4a-Hydroxytetrahydrobiopterin <=> Dihydrobiopterin + H2O (R04734, EC 4.2.1.96). Catalysed by 4a-hydroxytetrahydrobiopterin dehydratase: WPG_3042.
7,8-Dihydrobiopterin => Tetrahydrobiopterin. Tetrahydrobiopterin + NADP+ <=> 7,8-Dihydrobiopterin + NADPH + H+ (R11765, EC 1.5.1.3). Catalysed by dihydrofolate reductase: WPG_0772.
Molybdoenzyme molybdenum cofactor => Cytidylyl molybdenum cofactor. Molybdoenzyme molybdenum cofactor + CTP <=> Cytidylyl molybdenum cofactor + Diphosphate (R11582, EC 2.7.7.76). Catalysed by molybdenum cofactor cytidylyltransferase: WPG_2734.
Chorismate => 4-Amino-4-deoxychorismate. Chorismate + L-Glutamine <=> 4-Amino-4-deoxychorismate + L-Glutamate (R01716, EC 2.6.1.85). Catalysed by para-aminobenzoate synthetase component I: WPG_3422.
THF-polyglutamate <=> THF-polyglutamate. ATP + THF-polyglutamate(n) + L-Glutamate <=> ADP + Orthophosphate + THF-polyglutamate(n+1) (R04241, EC 6.3.2.17). Catalysed by dihydrofolate synthase / folylpolyglutamate synthase: WPG_0622.

Compounds on the reference map, across all species
GTP; Tetrahydrofolate; 5-Phospho-alpha-D-ribose 1-diphosphate; 4-Hydroxybenzoate; Chorismate; Glycolaldehyde; Dihydrobiopterin; Tetrahydrobiopterin; Dihydrofolate; Folate; 4-Aminobenzoate; Sepiapterin; Dihydropteroate; 5,6,7,8-Tetrahydromethanopterin; 6-(Hydroxymethyl)-7,8-dihydropterin; 2,5-Diamino-6-(5-phospho-D-ribosylamino)pyrimidin-4(3H)-one; Pyrimidodiazepine; 7,8-Dihydrobiopterin; THF-polyglutamate; 6-Pyruvoyltetrahydropterin; 6-Lactoyl-5,6,7,8-tetrahydropterin; 6-Hydroxymethyl-7,8-dihydropterin diphosphate; 7,8-Dihydroneopterin; 7,8-Dihydroneopterin 3'-triphosphate; Formamidopyrimidine nucleoside triphosphate; 2,5-Diaminopyrimidine nucleoside triphosphate; Molybdopterin; Dihydroneopterin phosphate; Neopterin; 7,8-Dihydromethanopterin; 2,5-Diamino-6-(5'-triphosphoryl-3',4'-trihydroxy-2'-oxopentyl)-amino-4-oxopyrimidine; Biopterin; THF-L-glutamate; 4-Amino-4-deoxychorismate; 4a-Hydroxytetrahydrobiopterin; 7-Cyano-7-carbaguanine; 7-Aminomethyl-7-carbaguanine; Molybdoenzyme molybdenum cofactor; Precursor Z; Tetrahydrosarcinapterin; Adenylated molybdopterin; Guanylyl molybdenum cofactor; 6-Carboxy-5,6,7,8-tetrahydropterin; 7-Carboxy-7-carbaguanine; L-threo-Tetrahydrobiopterin; 4-(beta-D-Ribofuranosyl)aniline 5'-phosphate; N-[(7,8-Dihydropterin-6-yl)methyl]-4-(beta-D-ribofuranosyl)aniline 5'-phosphate; 7,8-Dihydroneopterin 2'-phosphate; 7,8-Dihydroneopterin 2',3'-cyclic phosphate; 5,6,7,8-Tetrahydromonapterin; 7,8-Dihydromonapterin; 7,8-Dihydroxanthopterin; 7,8-Dihydromonapterin 3'-triphosphate; 4-(beta-D-Ribofuranosyl)phenol 5'-phosphate; (8S)-3',8-Cyclo-7,8-dihydroguanosine 5'-triphosphate; Cytidylyl molybdenum cofactor; Thio-molybdenum cofactor; 6-(1'-Hydroxy-2'-oxopropyl)-tetrahydropterin

The pathway described above: Folate biosynthesis - Winogradskyella sp. PG-2
KEGG pathway win00790
Class: Metabolism > Metabolism of cofactors and vitamins

Related pathways
Purine metabolism; Benzoate degradation; Phenylalanine, tyrosine and tryptophan biosynthesis; One carbon pool by folate; Methane metabolism
